fatty acid beta-oxidation II (peroxisome) in Bacteroides faecalis
Subsystem of 2447885.3 (emmamglass/ProbioticsAndWomensHealth), a genome-scale metabolic model of Bacteroides faecalis. It holds 3 reactions and 3 genes.
The model file names no subsystems; reactions are grouped by the subsystem or pathway that their identifiers have in BiGG, VMH, KEGG or MetaCyc, so a group may be only a fragment of its pathway.
Gene identifiers with a prefix, such as dml:Dmul_11600, appear to be sequence matches in KEGG and can belong to other species.

reaction | equation | compartment | EC | gene rule | PMID
rxn35692_c: Acyl-Coa Oxidase | Myristoyl-CoA + O2 -> (2E)-Tetradecenoyl-CoA + H2O2 | cytosol | 1.3.3.6 | dml:Dmul_11600 or laj:A0128_11770 | -
rxn35691_c: Acyl-Coa Oxidase | O2 + Palmitoyl-CoA -> (2E)-Hexadecenoyl-CoA + H2O2 | cytosol | 1.3.3.6 | dml:Dmul_11600 or laj:A0128_11770 | -
rxn35693_c: Acyl-Coa Oxidase | Hexanoyl-CoA + O2 -> (2E)-Hexenoyl-CoA + H2O2 | cytosol | 1.3.3.6 | dml:Dmul_11600 or laj:A0128_11770 or fnu:FN1424 | -

Genes: dml:Dmul_11600, laj:A0128_11770, fnu:FN1424